FAD biosynthesis in Paenibacillus silvestris

Class: Cofactor biosynthesis. Proteins placed by automatic annotation (unreviewed entries).

Sub-pathway: FAD from FMN
Step 1 of 1: FAD synthase (EC 2.7.7.2); riboflavin kinase (EC 2.7.1.26). Genes: GQF01_05280 (A0A6L8UVY6)
  FMN + ATP + H(+) = FAD + diphosphate [RHEA:17237]
  riboflavin + ATP = FMN + ADP + H(+) [RHEA:14357]
